Lanosterol biosynthesis in Colletotrichum nymphaeae SA-01

Class: Terpene metabolism. Proteins placed by automatic annotation (unreviewed entries).

Sub-pathway: lanosterol from farnesyl diphosphate
Step 1 of 3: squalene synthase (EC 2.5.1.21). Genes: CNYM01_07346 (A0A135TXT8)
  2 (2E,6E)-farnesyl diphosphate + NADPH + H(+) = squalene + 2 diphosphate + NADP(+) [RHEA:32295]
  2 (2E,6E)-farnesyl diphosphate + NADH + H(+) = squalene + 2 diphosphate + NAD(+) [RHEA:32299]
Step 2 of 3: squalene monooxygenase (EC 1.14.14.17). Genes: CNYM01_04024 (A0A135SZT8)
  squalene + reduced [NADPH--hemoprotein reductase] + O2 = (S)-2,3-epoxysqualene + oxidized [NADPH--hemoprotein reductase] + H2O + H(+) [RHEA:25282]
